Organism: Zea mays CML52
Source: MaizeGDB_E2P2_CML52 E2P2 pathway table (computationally predicted pathway/genome database)

Reactions in order:
1. δ-carotene => α-carotene (EC 5.5.1.19)
   enzyme: lycopene beta-cyclase, encoded by Zm00019ab169040, Zm00019ab224750
2. H+ + α-carotene + NADPH + dioxygen => zeinoxanthin + NADP+ + H2O (EC 1.14.99)
   no enzyme is linked to this step in the database
3. zeinoxanthin + a reduced [NADPH-hemoprotein reductase] + dioxygen => lutein + an oxidized [NADPH-hemoprotein reductase] + H2O (EC 1.14.14.158)
   no enzyme is linked to this step in the database

Genes (2): Zm00019ab169040, Zm00019ab224750

Pathway name: lutein biosynthesis

Identifier: PWY-5947
Pathway class: C40 Carotenoid Biosynthesis
Evidence in the reference record: computational

Summary (from the reference record of this pathway):
General information: Carotenoids with cyclic ends are integral constituents of plants, algae and cyanobacteria photosynthetic reaction centers. Animals, including humans, cannot synthesize carotenoids, although they are an essential source of retinoids and vitamin A. These isoprenoids pigments are lipid-soluble and are involved in a variety of functions including: protection against photooxidative stress through energy-dissipation of excess light absorbed by the antenna pigments; light-harvest for photosynthesis; the prominent lutein, as well as zeaxanthin, are involved in the reduction of cataract and macular degeneration; others are exploited as coloring agents in flowers and fruits to attract pollinators (and in industry as food colorant) and agents of seed dispersal; finally they are precursors for the plant growth hormone abscisic acid and vitamin A (for a succinct review of the applications of carotenoids, see [PMID 15012246]). Carotenoids are C40 isoprenoids which consist of eight isoprene units and can be divided in two major groups: carotene and xanthophylls. Carotenes are linear or cyclized hydrocarbons such as lycopene, α-carotene and β-carotene. Xanthophylls are oxygenated derivatives (epoxy, keto or hydroxyl groups) of carotenes; for example: lutein, zeaxanthin. The carotenoid composition varies from species to species; the concentration and composition of xanthophylls are affected by light intensity and the accumulation of specific carotenoids in fruit and flower chromoplasts is a highly, developmentally regulated process [PMID 12232210, 8485401]. Important carotenoids variations are observed during fruit ripening (for review, see [PMID 10205893]). Higher plant chloroplasts typically accumulate lutein, β-carotene, violaxanthin and neoxanthin in the thylakoid membrane-bound photosystems [PMID 1885603]. β-Carotene is generally found in the reaction center where it plays a critical photoprotective role by quenching triplet chlorophyll and singlet oxygen, and can undergo rapid degradation during photooxidation. Adjacent to the reaction centers, in the core complex proteins, β-carotene and lutein can be found [PMID 1885603, 8444169]. Finally, the surrounding antenna complexes contain xanthophylls (lutein, violaxanthin and neoxanthin) [PMID 1885603, 8444169]. In the chromoplasts of ripening fruits and flower petals, and in the chloroplasts of senescing leaves, the carotenoids are found in membranes or in oil bodies or other structures within the stroma. This pathway: Lutein is a xanthophyll carotenoid abundant in green leafy vegetables such as spinach and kale, but also found in other organisms. Lutein is used as an antioxidant and for blue light absorption. In some fruits and flowers, such as marigolds lutein is covalently bound to one or more fatty acids. In animals lutein is found in egg yolks, fats and the corpus luteum (endocrine structure in mammals, involved in the production of the progestogens during pregnancy). It is also found in a concentrated area of the macula, a small area of the retina responsible for central vision. Lutein is produced from δ-carotene in three steps via α-carotene and zeinoxanthin.
